MapMan bin: RNA biosynthesis > RNA polymerase II-dependent transcription > transcription termination > R-loop removal
Species: Zea mays
Database: MapMan bin assignment (MapMan store resource 537)
Identifier: 15.3.6.2
Parent bin: RNA biosynthesis > RNA polymerase II-dependent transcription > transcription termination
Child terms with annotated genes: RNA biosynthesis > RNA polymerase II-dependent transcription > transcription termination > R-loop removal > R-loop reader protein (ALBA1/2) (8); RNA biosynthesis > RNA polymerase II-dependent transcription > transcription termination > R-loop removal > ribonuclease (RNH1) (3); RNA biosynthesis > RNA polymerase II-dependent transcription > transcription termination > R-loop removal > type-1A topoisomerase (TOP3b) (1); RNA biosynthesis > RNA polymerase II-dependent transcription > transcription termination > R-loop removal > plastidial DNA:RNA hybrid helicase (RHON1) (2)

RNA biosynthesis > RNA polymerase II-dependent transcription > transcription termination > R-loop removal > R-loop reader protein (ALBA1/2) (8):
LOC100275297, LOC100275927, LOC100284257, LOC103635458, LOC103640873, LOC103649688, Zm00001d036896, Zm00001d046401

RNA biosynthesis > RNA polymerase II-dependent transcription > transcription termination > R-loop removal > ribonuclease (RNH1) (3):
LOC100274104, LOC100278534, LOC100191864

RNA biosynthesis > RNA polymerase II-dependent transcription > transcription termination > R-loop removal > type-1A topoisomerase (TOP3b) (1):
LOC100383032

RNA biosynthesis > RNA polymerase II-dependent transcription > transcription termination > R-loop removal > plastidial DNA:RNA hybrid helicase (RHON1) (2):
- Zm00001d051967
- LOC100281034 (uncharacterized LOC100281034)
